Organism: Alkaliphilus oremlandii OhILAs. Proteins placed by automatic annotation (unreviewed entries).

Sub-pathway: protein N(6)-(lipoyl)lysine from lipoate
Step 1 of 2: lipoate--protein ligase (EC 6.3.1.20). Genes: Clos_0019 (A8MEB8)
  L-lysyl-[lipoyl-carrier protein] + (R)-lipoate + ATP = N(6)-[(R)-lipoyl]-L-lysyl-[lipoyl-carrier protein] + AMP + diphosphate + H(+) [RHEA:49288]

Pathway: protein lipoylation via exogenous pathway (protein modification) in Alkaliphilus oremlandii OhILAs.
